MapMan bin: Amino acid metabolism > biosynthesis > aspartate family > aspartate-derived amino acids > methionine > salvage pathway > methylthioribose-1-phosphate isomerase (MTI)
Species: Medicago truncatula
Database: MapMan bin assignment (PLAZA 5.0)
Identifier: 4.1.2.2.6.4.3
Parent bin: Amino acid metabolism > biosynthesis > aspartate family > aspartate-derived amino acids > methionine > salvage pathway

Genes assigned to this bin (1):
- Medtr2g042450
